Cobalamine/B12 biosynthesis in Acidiplasma sp.

Genome GCF_031201125.1 (Thermoplasmatota); 18 of 24 orthologous groups present.

- CysG, Uroporphyrinogen-III C-methyltransferase (COG0007; EC 2.1.1.107): RE470_RS02805 (WP_082180478.1, 430 aa)
  uroporphyrinogen III + 2 S-adenosyl-L-methionine = precorrin-2 + 2 S-adenosyl-L-homocysteine + H(+)
- CobF, Precorrin-2 methylase (COG2243; EC 2.1.1.130): RE470_RS02815 (WP_052656846.1, 216 aa)
  precorrin-2 + S-adenosyl-L-methionine = precorrin-3A + S-adenosyl-L-homocysteine + H(+)
- CobJ, Precorrin-3B methylase (COG1010; EC 2.1.1.131): RE470_RS07915 (WP_048101497.1, 247 aa)
  precorrin-3B + S-adenosyl-L-methionine = precorrin-4 + S-adenosyl-L-homocysteine + 3 H(+)
- CobM, Precorrin-4 methylase (COG2875; EC 2.1.1.133;EC 2.1.1.271): RE470_RS02820 (WP_048102210.1, 254 aa)
  precorrin-4 + S-adenosyl-L-methionine = precorrin-5 + S-adenosyl-L-homocysteine; Co-precorrin-4 + S-adenosyl-L-methionine = Co-precorrin-5A + S-adenosyl-L-homocysteine + H(+)
- CobK, Precorrin-6x reductase (COG2099; EC 1.3.1.54): RE470_RS00710 (WP_048101230.1, 250 aa)
  precorrin-6B + NADP(+) = precorrin-6A + NADPH + 2 H(+)
- CobL, Precorrin-6B methylase 1 (COG2241; EC 2.1.1.132): RE470_RS02810 (WP_048102212.1, 396 aa)
  precorrin-6B + 2 S-adenosyl-L-methionine = precorrin-8X + 2 S-adenosyl-L-homocysteine + CO2 + 3 H(+)
- CobL, Precorrin-6B methylase 2 (COG2242; EC 2.1.1.132): RE470_RS02810 (WP_048102212.1, 396 aa)
  precorrin-6B + 2 S-adenosyl-L-methionine = precorrin-8X + 2 S-adenosyl-L-homocysteine + CO2 + 3 H(+)
- CobH, Precorrin-8X methylmutase CbiC/CobH (COG2082; EC 5.4.99.61): RE470_RS00705 (WP_048101229.1, 200 aa)
  precorrin-8X + 3 H(+) = hydrogenobyrinate
- CobB, Cobyrinic acid a,c-diamide synthase (COG1797; EC 6.3.5.9;EC6.3.5.11): RE470_RS00145 (WP_048101136.1, 447 aa)
  hydrogenobyrinate + 2 L-glutamine + 2 ATP + 2 H2O = hydrogenobyrinate a,c-diamide + 2 L-glutamate + 2 ADP + 2 phosphate + 2 H(+); cob(II)yrinate + 2 L-glutamine + 2 ATP + 2 H2O = cob(II)yrinate a,c diamide + 2 L-glutamate + 2 ADP + 2 phosphate + 2 H(+)
- CobN, Cobalamin biosynthesis protein CobN, Mg-chelatase (COG1429; EC 6.6.1.2): RE470_RS07800 (WP_048101512.1, 1140 aa)
  hydrogenobyrinate a,c-diamide + Co(2+) + ATP + H2O = cob(II)yrinate a,c diamide + ADP + phosphate + 5 H(+)
- PduO, Cob(II)alamin adenosyltransferase (COG2096; EC 2.5.1.17): RE470_RS05140 (WP_048101975.1, 177 aa)
  (1) 2 cob(II)alamin + reduced [electron-transfer flavoprotein] + 2 ATP = 2 adenosylcob(III)alamin + 2 triphosphate + oxidized [electron-transfer flavoprotein] + 3 H(+). (2) 2 cob(II)yrinate a,c diamide + reduced [electron-transfer flavoprotein] + 2 ATP = 2 adenosylcob(III)yrinate a,c-diamide + 2 triphosphate + oxidized [electron-transfer flavoprotein] + 3 H(+)
- CobQ, Cobyric acid synthase (COG1492; EC 6.3.5.10): RE470_RS06080 (WP_231563441.1, 476 aa)
  adenosylcob(III)yrinate a,c-diamide + 4 L-glutamine + 4 ATP + 4 H2O = adenosylcob(III)yrate + 4 L-glutamate + 4 ADP + 4 phosphate + 4 H(+)
- CbiB, Cobalamin biosynthesis protein CobD/CbiB (COG1270; EC 6.3.1.10): RE470_RS06085 (WP_048102130.1, 316 aa)
  (1) (R)-1-aminopropan-2-yl phosphate + adenosylcob(III)yrate + ATP = adenosylcob(III)inamide phosphate + ADP + phosphate + H(+). (2) (R)-1-aminopropan-2-ol + adenosylcob(III)yrate + ATP = adenosylcob(III)inamide + ADP + phosphate + H(+)
- CobY, GTP:adenosylcobinamide-phosphate guanylyltransferase (COG2266; EC 2.7.7.62): RE470_RS00080 (WP_048101126.1, 169 aa)
  adenosylcob(III)inamide phosphate + GTP + H(+) = adenosylcob(III)inamide-GDP + diphosphate
- CobS, Cobalamin synthase CobS (adenosylcobinamide-GDP ribazoletransferase) (COG0368; EC 2.7.8.26): RE470_RS04185 (WP_048100821.1, 250 aa)
  (1) alpha-ribazole + adenosylcob(III)inamide-GDP = adenosylcob(III)alamin + GMP + H(+). (2) alpha-ribazole 5'-phosphate + adenosylcob(III)inamide-GDP = adenosylcob(III)alamin 5'-phosphate + GMP + H(+)
- CbiG, Cobalt-precorrin 5A hydrolase (COG2073; EC 3.7.1.12): RE470_RS00140 (WP_048101135.1, 330 aa)
  Co-precorrin-5A + H2O = Co-precorrin-5B + acetaldehyde + H(+)
- CbiD, Cobalt-precorrin-5B methyltransferase (COG1903; EC 2.1.1.195): RE470_RS00700 (WP_048101228.1, 356 aa)
  Co-precorrin-5B + S-adenosyl-L-methionine = Co-precorrin-6A + S-adenosyl-L-homocysteine
- CobT, NaMN:DMB phosphoribosyltransferase (COG2038; EC 2.4.2.21): RE470_RS06070 (WP_048102128.1, 335 aa)
  5,6-dimethylbenzimidazole + nicotinate beta-D-ribonucleotide = alpha-ribazole 5'-phosphate + nicotinate + H(+)
Not found in this genome: CobT2 (COG4547), BtuR (COG2109), CobU (COG2087), CbiK (COG4822), SirB (COG2138), CbiZ (COG1865)
